MapMan bin: RNA biosynthesis > RNA polymerase II-dependent transcription > transcription initiation > TFIIh basal transcription factor complex > core module > component TFB4
Species: Asparagus officinalis
Database: MapMan bin assignment (PLAZA 5.0)
Identifier: 15.3.3.5.1.6
Parent bin: RNA biosynthesis > RNA polymerase II-dependent transcription > transcription initiation > TFIIh basal transcription factor complex > core module

Genes assigned to this bin (1):
- evm.TU.AsparagusV1_07.3745.V1.1
